Pathway: Ribosome - Candidatus Methylomirabilis oxygeniifera
KEGG pathway mox03010
Organism: Candidatus Methylomirabilis oxygeniifera (Prokaryotes > Bacteria > Bacteria incertae sedis > Methylomirabilis)
The steps and any description are KEGG's general ones. This genome's genes are matched to them by orthology.
Class: Genetic Information Processing > Translation

## Genes
- rpsA (DAMO_1370): 30S ribosomal subunit protein S1 [K02945]
- rpsB (DAMO_0671): 30S ribosomal protein S2 [K02967]
- rpsC (DAMO_0545): 30S ribosomal subunit protein S3 [K02982]
- rpsD (DAMO_0565): 30S ribosomal subunit protein S4 [K02986]
- rpsE (DAMO_0556): 30S ribosomal subunit protein S5 [K02988]
- DAMO_0510: 30S ribosomal protein S6 (modular protein) [K02990]
- rpsG (DAMO_0535): 30S ribosomal subunit protein S7 [K02992]
- rpsH (DAMO_0553): 30S ribosomal subunit protein S8, and regulator [K02994]
- rpsI (DAMO_0667): 30S ribosomal protein S9 [K02996]
- rpsJ (DAMO_0538): 30S ribosomal subunit protein S10 [K02946]
- rpsK (DAMO_0564): 30S ribosomal subunit protein S11 [K02948]
- rpsL (DAMO_0534): 30S ribosomal subunit protein S12 [K02950]
- rpsZ (DAMO_0552): 30S ribosomal protein S14 type Z [K02954]
- rpsO (DAMO_0580): 30S ribosomal subunit protein S15 [K02956]
- rpsP (DAMO_3087): 30S ribosomal protein S16 [K02959]
- rpsQ (DAMO_0548): 30S ribosomal subunit protein S17 [K02961]
- rpsR (DAMO_0512): 30S ribosomal subunit protein S18 [K02963]
- rpsS (DAMO_0543): 30S ribosomal subunit protein S19 [K02965]
- rpsT (DAMO_1358): 30S ribosomal protein S20 [K02968]
- rpsU (DAMO_2124): 30S ribosomal protein S21 [K02970]
- rpsU (DAMO_2760): 30S ribosomal protein S21 [K02970]
- rplA (DAMO_0529): 50S ribosomal subunit protein L1 [K02863]
- rplB (DAMO_0542): 50S ribosomal subunit protein L2 [K02886]
- rplC (DAMO_0539): 50S ribosomal subunit protein L3 [K02906]
- rplD (DAMO_0540): 50S ribosomal subunit protein L4 [K02926]
- rplE (DAMO_0551): 50S ribosomal subunit protein L5 [K02931]
- rplF (DAMO_0554): 50S ribosomal subunit protein L6 [K02933]
- rplL (DAMO_0531): 50S ribosomal subunit protein L7/L12 [K02935]
- rplI (DAMO_0514): 50S ribosomal protein L9 [K02939]
- rplJ (DAMO_0530): 50S ribosomal subunit protein L10 [K02864]
- rplK (DAMO_0528): 50S ribosomal subunit protein L11 [K02867]
- rplM (DAMO_0666): 50S ribosomal subunit protein L13 [K02871]
- rplN (DAMO_0549): 50S ribosomal subunit protein L14 [K02874]
- rplO (DAMO_0558): 50S ribosomal subunit protein L15 [K02876]
- rplP (DAMO_0546): 50S ribosomal subunit protein L16 [K02878]
- DAMO_0567: 50S ribosomal protein L17 [K02879]
- rplR (DAMO_0555): 50S ribosomal subunit protein L18 [K02881]
- rplS (DAMO_3083): 50S ribosomal protein L19 [K02884]
- rplT (DAMO_1862): 50S ribosomal subunit protein L20 [K02887]
- rplU (DAMO_0327): 50S ribosomal protein L21 [K02888]
- rplV (DAMO_0544): 50S ribosomal subunit protein L22 [K02890]
- rplW (DAMO_0541): 50S ribosomal subunit protein L23 [K02892]
- rplX (DAMO_0550): 50S ribosomal subunit protein L24 [K02895]
- rplY (DAMO_0508): 50S ribosomal protein L25 (General stress protein CTC) [K02897]
- rpmA (DAMO_0328): 50S ribosomal subunit protein L27 [K02899]
- rpmC (DAMO_0547): 50S ribosomal protein L29 [K02904]
- rpmD (DAMO_0557): 50S ribosomal subunit protein L30 [K02907]
- DAMO_2250: putative 50S ribosomal protein L31 (modular protein) [K02909]
- rpmI (DAMO_1863): 50S ribosomal protein L35 [K02916]
- 16S_rRNA (DAMO__16s_rRNA_1): 16S ribosomal RNA [K01977]
- 23S_rRNA (DAMO__23s_rRNA_1): 23S ribosomal RNA [K01980]
- 5S_rRNA (DAMO__5s_rRNA_1): 5S ribosomal RNA [K01985]
